A KEGG organism pathway
Organism: Polynucleobacter paludilacus (Prokaryotes > Bacteria > Betaproteobacteria > Polynucleobacter)
The steps and any description are KEGG's general ones. This genome's genes are matched to them by orthology.

## Reaction sequence 1
(1) L-Glutamate => gamma-L-Glutamyl-L-cysteine. ATP + L-Glutamate + L-Cysteine <=> ADP + Orthophosphate + gamma-L-Glutamyl-L-cysteine (R00894, EC 6.3.2.2). Catalysed by glutamate---cysteine ligase: gshA (AOC06_08155).
(2) gamma-L-Glutamyl-L-cysteine => Glutathione. ATP + gamma-L-Glutamyl-L-cysteine + Glycine <=> ADP + Orthophosphate + Glutathione (R00497, EC 6.3.2.3). Catalysed by glutathione synthase: gshB (AOC06_08150).

## Further reactions
  Glutathione => Glutathione disulfide. Hydrogen peroxide + 2 Glutathione <=> Glutathione disulfide + 2 H2O (R00274, EC 1.11.1.9). Catalysed by glutathione peroxidase: AOC06_08230.
  Glutathione => Cys-Gly + L-Glutamate. Glutathione + H2O <=> Cys-Gly + L-Glutamate (R00494, EC 3.4.19.13). Catalysed by gamma-glutamyltranspeptidase / glutathione hydrolase: AOC06_07630.
  Cys-Gly => Glycine + L-Cysteine. Cys-Gly + H2O <=> L-Cysteine + Glycine (R00899, EC 3.4.11.1, 3.4.11.2). Catalysed by leucyl aminopeptidase: AOC06_02360; aminopeptidase N: pepN (AOC06_02545).
  Glutathione + L-Amino acid => (5-L-Glutamyl)-L-amino acid + Cys-Gly. Glutathione + L-Amino acid <=> Cys-Gly + (5-L-Glutamyl)-L-amino acid (R01262, EC 2.3.2.2). Catalysed by gamma-glutamyltranspeptidase / glutathione hydrolase: AOC06_07630.
  RX + Glutathione => R-S-Glutathione. RX + Glutathione <=> Halide + R-S-Glutathione (R03522, EC 2.5.1.18). Catalysed by glutathione S-transferase: AOC06_07440, AOC06_02070.
  R-S-Glutathione => R-S-Cysteinylglycine + L-Glutamate. R-S-Glutathione + H2O <=> R-S-Cysteinylglycine + L-Glutamate (R03916, EC 2.3.2.2). Catalysed by gamma-glutamyltranspeptidase / glutathione hydrolase: AOC06_07630.
  R-S-Cysteinylglycine => S-Substituted L-cysteine + Glycine. R-S-Cysteinylglycine + H2O <=> S-Substituted L-cysteine + Glycine (R04951, EC 3.4.11.1, 3.4.11.2). Catalysed by leucyl aminopeptidase: AOC06_02360; aminopeptidase N: pepN.
  Glutathione => Glutathione disulfide. 2 Glutathione + ROOH <=> Glutathione disulfide + H2O + ROH (R12578, EC 1.11.1.27). Catalysed by glutaredoxin/glutathione-dependent peroxiredoxin: AOC06_00910.
  NADP+ => NADPH. Isocitrate + NADP+ <=> 2-Oxoglutarate + CO2 + NADPH + H+ (R00267, EC 1.1.1.42). Catalysed by isocitrate dehydrogenase: AOC06_01980.
  Putrescine => Spermidine. S-Adenosylmethioninamine + Putrescine <=> 5'-Methylthioadenosine + Spermidine (R01920, EC 2.5.1.16). Catalysed by spermidine synthase: AOC06_04575.
  Cadaverine => Aminopropylcadaverine. S-Adenosylmethioninamine + Cadaverine <=> 5'-Methylthioadenosine + Aminopropylcadaverine (R08359, EC 2.5.1.16). Catalysed by spermidine synthase: AOC06_04575.

Name of this pathway: Glutathione metabolism - Polynucleobacter paludilacus
KEGG pathway ppal00480
Class: Metabolism > Metabolism of other amino acids

## Modules complete in this genome
  Glutathione biosynthesis, glutamate => glutathione (M00118)
